Organism: Mus musculus (translated from human by orthology)

Regulation collected from pathway and interaction resources:
1. Oxt (Oxytocin-neurophysin 1) activates [this gene product] [CellCall, CellChatDB, CellPhoneDB, CellTalkDB, EMBRACE, Fantom5, Guide2Pharma, HINT, HPMR, HPRD, ICELLNET, KEGG, Ramilowski2015, STRING, Wang, connectomeDB2020, iTALK, scConnect; PMID 10519430, 10698266, 12660315, 1313946, 16158071, 7475979, 7774575, 8955347, 35241813, 35851571, 30737392]
2. Avp (Vasopressin-neurophysin 2-copeptin) activates [this gene product] [CellPhoneDB, CellTalkDB, EMBRACE, Fantom5, Guide2Pharma, HPRD, ICELLNET, Ramilowski2015, connectomeDB2020, iTALK, scConnect; PMID 10519430, 11337500, 12446593, 15084136, 16158071, 7475979, 7774575, 7921229, 8955347, 10858434]
3. Grk2 (G protein-coupled receptor kinase 2) inhibits [this gene product] [SIGNOR; PMID 16179383]
4. Myc (Myc proto-oncogene protein) inhibits [this gene product] [SPIKE; PMID 17093053]
5. Pdpk1 (3-phosphoinositide-dependent protein kinase 1) activates [this gene product] [SIGNOR; PMID 35104164]
6. Signalling regulators without a cited paper, each inhibits [this gene product]: Esr1 [Wang]
7. Signalling regulators without a cited paper, each activates [this gene product]: Il6 [Wang]
8. Esr1 (Estrogen receptor) induces transcription of [this gene product] [ExTRI, NTNU.Curated; PMID 11694763, 16254027, 23927378, 24275011]
9. Cebpb (CCAAT/enhancer-binding protein beta) induces transcription of [this gene product] [ExTRI, TRRUST, DoRothEA confidence D; PMID 16569740, 21734268, 7816817]
10. Jun (Transcription factor Jun) induces transcription of [this gene product] [ExTRI, NTNU.Curated, RegNetwork, TRED, TRRUST, DoRothEA confidence A; PMID 10218980, 15494465, 16569740]
11. Sp1 induces transcription of [this gene product] [ExTRI, RegNetwork, TRED, TRRUST, DoRothEA confidence A; PMID 16254027, 22030357, 24275011]
12. Cebpa (CCAAT/enhancer-binding protein alpha) induces transcription of [this gene product] [ExTRI, GEREDB, NTNU.Curated; PMID 15494465, 21734268]
13. Esr2 (Estrogen receptor beta) represses transcription of [this gene product] [ExTRI, GEREDB, NTNU.Curated; PMID 11694763, 9579693]
14. Maff (Transcription factor MafF) induces transcription of [this gene product] [DoRothEA-A, ExTRI, HTRI, HTRIdb, TRRUST, DoRothEA confidence A; PMID 10527846, 16549056]
15. Ar (Androgen receptor) regulates transcription of [this gene product] [HTRIdb; PMID 20610535]
16. Fos (Protein c-Fos) induces transcription of [this gene product] [ExTRI, NTNU.Curated, TRRUST, DoRothEA confidence D; PMID 10218980]
17. Gabpa (GA-binding protein alpha chain) induces transcription of [this gene product] [ExTRI, NTNU.Curated, TRRUST, DoRothEA confidence D; PMID 10218980]
18. Gabpb1 (GA-binding protein subunit beta-1) regulates transcription of [this gene product] [TRRUST; PMID 10218980]
19. Pgr (Progesterone receptor) induces transcription of [this gene product] [ExTRI, GEREDB, NTNU.Curated; PMID 16254027]
20. Rela (Transcription factor p65) induces transcription of [this gene product] [TRRUST, DoRothEA confidence D; PMID 21734268]
21. Zeb1 (Zinc finger E-box-binding homeobox 1) represses transcription of [this gene product] [ExTRI, GEREDB, NTNU.Curated; PMID 21079000]
22. Zeb2 (Zinc finger E-box-binding homeobox 2) represses transcription of [this gene product] [ExTRI, GEREDB, NTNU.Curated; PMID 21079000]
23. Binding partners, no direction known: Gprasp1 [HPRD, InnateDB; PMID 15452121]; [this gene product] [HINT, HPRD; PMID 15089977, 31038917]

Target: Oxtr
Identifier: P97926
Protein name: Oxytocin receptor